Organism: Saccharum spontaneum
Source: MapMan bin assignment (PLAZA 5.0)

Subgroup 1 (34):
Sspon.01G0013980-1A, Sspon.01G0013980-1P, Sspon.01G0013980-2B, Sspon.01G0013980-3C, Sspon.01G0013980-4D, Sspon.02G0007560-1A, Sspon.02G0007560-2B, Sspon.02G0007560-3C, Sspon.02G0036250-1B, Sspon.03G0002690-1A, Sspon.03G0002690-1P, Sspon.03G0002690-2B, Sspon.03G0002690-2P, Sspon.03G0002690-3C, Sspon.03G0002690-4D, Sspon.03G0011420-1A, Sspon.03G0011420-2C, Sspon.03G0031040-2C, Sspon.03G0041340-1C, Sspon.04G0005490-1A, Sspon.04G0005490-2B, Sspon.04G0005490-3C, Sspon.04G0005490-4D, Sspon.04G0012810-1A, Sspon.04G0012810-1T,
Sspon.04G0012810-2B, Sspon.04G0012810-3D, Sspon.05G0005450-1T, Sspon.05G0005450-2B, Sspon.05G0005450-3D, Sspon.07G0002260-1A, Sspon.07G0002260-1P, Sspon.07G0002260-2D, Sspon.07G0002260-3P

Subgroup 2 (2):
Sspon.01G0038290-1B, Sspon.01G0038290-1T

Subgroup 3 (7):
Sspon.01G0024850-1A, Sspon.01G0024850-1P, Sspon.01G0024850-2B, Sspon.01G0024850-3C, Sspon.01G0024850-4D, Sspon.02G0024470-3C, Sspon.02G0042650-1B

MapMan bin: Multi-process regulation > Rop-GTPase regulatory system > RopGEF guanine nucleotide exchange factor activities
Identifier: 27.4.3
Parent bin: Multi-process regulation > Rop-GTPase regulatory system
Child terms with annotated genes: Multi-process regulation > Rop-GTPase regulatory system > RopGEF guanine nucleotide exchange factor activities > exchange factor (PRONE) (34); Multi-process regulation > Rop-GTPase regulatory system > RopGEF guanine nucleotide exchange factor activities > exchange factor (DHR2) (2); Multi-process regulation > Rop-GTPase regulatory system > RopGEF guanine nucleotide exchange factor activities > exchange factor (SWAP70) (7)
